Organism: Auritidibacter NML130574, genome GCF_003185725.2 (Actinomycetota); 5 of 5 orthologous groups of one pathway present.

- GcvP1, Glycine cleavage system protein P (pyridoxal-binding), N-terminal domain (COG0403; EC 1.4.4.2): DCC27_RS00605 (WP_233487890.1, 972 aa)
  N(6)-[(R)-lipoyl]-L-lysyl-[glycine-cleavage complex H protein] + glycine + H(+) = N(6)-[(R)-S(8)-aminomethyldihydrolipoyl]-L-lysyl-[glycine-cleavage complex H protein] + CO2
- GcvP2, Glycine cleavage system protein P (pyridoxal-binding), C-terminal domain (COG1003; EC 1.4.4.2): DCC27_RS00605 (WP_233487890.1, 972 aa)
  N(6)-[(R)-lipoyl]-L-lysyl-[glycine-cleavage complex H protein] + glycine + H(+) = N(6)-[(R)-S(8)-aminomethyldihydrolipoyl]-L-lysyl-[glycine-cleavage complex H protein] + CO2
- GcvT, Glycine cleavage system protein T (aminomethyltransferase) (COG0404; EC 2.1.2.10): DCC27_RS00610 (WP_110100615.1, 379 aa)
  N(6)-[(R)-S(8)-aminomethyldihydrolipoyl]-L-lysyl-[protein] + (6S)-5,6,7,8-tetrahydrofolate = N(6)-[(R)-dihydrolipoyl]-L-lysyl-[protein] + (6R)-5,10-methylene-5,6,7,8-tetrahydrofolate + NH4(+)
- GcvH, Glycine cleavage system protein H (lipoate-binding) (COG0509): DCC27_RS00615 (WP_110097878.1, 128 aa)
- Lpd, Dihydrolipoyl dehydrogenase (COG1249; EC 1.8.1.4): DCC27_RS04500 (WP_110110323.1, 457 aa), DCC27_RS04735 (WP_110100435.1, 483 aa), DCC27_RS05635 (WP_110110351.1, 464 aa), DCC27_RS05915 (WP_122548877.1, 479 aa)
  N(6)-[(R)-dihydrolipoyl]-L-lysyl-[protein] + NAD(+) = N(6)-[(R)-lipoyl]-L-lysyl-[protein] + NADH + H(+)

Pathway or system: Glycine cleavage.
